One subsystem of EMBL GEMs Lactobacillus silagei JCM 19001 IWT126, a genome-scale metabolic model of Lactobacillus silagei JCM 19001 IWT126: 3 reactions and 9 genes.
The model file names no subsystems; reactions are grouped by the subsystem or pathway that their identifiers have in BiGG, VMH, KEGG or MetaCyc, so a group may be only a fragment of its pathway.

1. L-arginine transport via ABC system, EC 3.6.3.21
   ATP [cytosol] + H2O [cytosol] + L-Arginine [extracellular space] → ADP [cytosol] + L-Arginine [cytosol] + H+ [cytosol] + Phosphate [cytosol]
   Genes: WP_054654058.1 and WP_054655718.1 and WP_089136552.1

2. L-lysine transport via ABC system, EC 3.6.3.21
   ATP [cytosol] + H2O [cytosol] + L-Lysine [extracellular space] → ADP [cytosol] + H+ [cytosol] + L-Lysine [cytosol] + Phosphate [cytosol]
   Genes: WP_054653911.1

3. L-threonine transport via ABC system
   ATP [cytosol] + H2O [cytosol] + L-Threonine [extracellular space] → ADP [cytosol] + H+ [cytosol] + Phosphate [cytosol] + L-Threonine [cytosol]
   Genes: WP_054655217.1 and WP_089137088.1 and WP_089137089.1 and WP_089137090.1 and WP_089137149.1

Subsystem: ATP-driven transport